A KEGG organism pathway
Organism: Oceanotoga sp. DSM 15011 (Prokaryotes > Bacteria > Thermotogota > Oceanotoga)
Projected from a reference pathway through KEGG orthologs, so not all of it need apply to this organism.
Only part of this genome's gene assignments is listed here.

## Reactions
* L-Methionine => S-Adenosyl-L-methionine. Orthophosphate + Diphosphate + S-Adenosyl-L-methionine <=> ATP + L-Methionine + H2O (R00177, EC 2.5.1.6). Catalysed by S-adenosylmethionine synthetase: metK (OF820_01790).
* cis-beta-D-Glucosyl-2-hydroxycinnamate => cis-2-Hydroxycinnamate. cis-beta-D-Glucosyl-2-hydroxycinnamate + H2O <=> cis-2-Hydroxycinnamate + D-Glucose (R04998, EC 3.2.1.21). Catalysed by beta-glucosidase: OF820_07500, OF820_07565.

Name of this pathway: Biosynthesis of various plant secondary metabolites - Oceanotoga sp. DSM 15011
KEGG pathway ocs00999
Class: Metabolism > Biosynthesis of other secondary metabolites
